Alanine, aspartate and glutamate metabolism - Enterococcus saigonensis
KEGG pathway esg00250
Organism: Enterococcus saigonensis (Prokaryotes > Bacteria > Bacilli > Enterococcus)
Derived from the reference map by orthology, which does not show that the pathway is active here.
Class: Metabolism > Amino acid metabolism

Reactions:
  L-Glutamate <=> Ammonia + 2-Oxoglutarate. L-Glutamate + NADP+ + H2O <=> 2-Oxoglutarate + Ammonia + NADPH + H+ (R00248, EC 1.4.1.13, 1.4.1.4). Catalysed by glutamate dehydrogenase (NADP+): gdhA (EsVE80_16180); glutamate synthase (NADPH) small chain: gltA (EsVE80_11600).
  L-Glutamine + 2-Oxoglutarate => L-Glutamate. 2 L-Glutamate + NADP+ <=> L-Glutamine + 2-Oxoglutarate + NADPH + H+ (R00114, EC 1.4.1.13). Catalysed by glutamate synthase (NADPH) small chain: gltA.
  L-Glutamate => L-Glutamine. ATP + L-Glutamate + Ammonia <=> ADP + Orthophosphate + L-Glutamine (R00253, EC 6.3.1.2). Catalysed by glutamine synthetase: glnA (EsVE80_06260).
  L-Glutamine => Ammonia + L-Glutamate. L-Glutamine + H2O <=> L-Glutamate + Ammonia (R00256, EC 3.5.1.2, 6.3.5.5). Catalysed by carbamoyl-phosphate synthase large subunit: carB (EsVE80_12700); carbamoyl-phosphate synthase small subunit: pyraA (EsVE80_12710); phosphoribosylformylglycinamidine synthase subunit PurQ / glutaminase: purQ (EsVE80_15170).
  L-Glutamine => Carbamoyl phosphate. 2 ATP + L-Glutamine + HCO3- + H2O <=> 2 ADP + Orthophosphate + L-Glutamate + Carbamoyl phosphate (R00575, EC 6.3.5.5). Catalysed by carbamoyl-phosphate synthase large subunit: carB; carbamoyl-phosphate synthase small subunit: pyraA.
  L-Glutamine => D-Glucosamine 6-phosphate. L-Glutamine + D-Fructose 6-phosphate <=> L-Glutamate + D-Glucosamine 6-phosphate (R00768, EC 2.6.1.16). Catalysed by glutamine---fructose-6-phosphate transaminase (isomerizing): glmS (EsVE80_13410).
  L-Glutamine => 5-Phosphoribosylamine. 5-Phosphoribosylamine + Diphosphate + L-Glutamate <=> L-Glutamine + 5-Phospho-alpha-D-ribose 1-diphosphate + H2O (R01072, EC 2.4.2.14). Catalysed by amidophosphoribosyltransferase: purF (EsVE80_15150).
  L-Alanine <=> Pyruvate. L-Alanine + 2-Oxoglutarate <=> Pyruvate + L-Glutamate (R00258, EC 2.6.1.2). Catalysed by alanine-synthesizing transaminase: aspC2 (EsVE80_15410).
  Pyruvate => L-Alanine. L-Alanine + NAD+ + H2O <=> Pyruvate + Ammonia + NADH + H+ (R00396, EC 1.4.1.1). Catalysed by alanine dehydrogenase: EsVE80_18120.
  L-Asparagine => L-Aspartate. L-Asparagine + H2O <=> L-Aspartate + Ammonia (R00485, EC 3.5.1.1). Catalysed by L-asparaginase: ansA (EsVE80_05980).
  L-Aspartate <=> D-Aspartate (R00491, EC 5.1.1.13). Catalysed by aspartate racemase: racX (EsVE80_13500).
  L-Aspartate <=> L-Asparagine. ATP + L-Aspartate + L-Glutamine + H2O <=> AMP + Diphosphate + L-Asparagine + L-Glutamate (R00578, EC 6.3.5.4). Catalysed by asparagine synthase (glutamine-hydrolysing): asnB (EsVE80_16040).
  L-Asparagine => 2-Oxosuccinamate. L-Asparagine + 2-Oxo acid <=> 2-Oxosuccinamate + L-Amino acid (R01346, EC 2.6.1.14). Catalysed by asparagine---oxo-acid transaminase: aspB (EsVE80_09510).
  L-Aspartate => N6-(1,2-Dicarboxyethyl)-AMP. GTP + IMP + L-Aspartate <=> GDP + Orthophosphate + N6-(1,2-Dicarboxyethyl)-AMP (R01135, EC 6.3.4.4). Catalysed by adenylosuccinate synthase: purA (EsVE80_00810).
  N6-(1,2-Dicarboxyethyl)-AMP => Fumarate. N6-(1,2-Dicarboxyethyl)-AMP <=> Fumarate + AMP (R01083, EC 4.3.2.2). Catalysed by adenylosuccinate lyase: purB (EsVE80_15210).
  L-Aspartate => N-Carbamoyl-L-aspartate. Carbamoyl phosphate + L-Aspartate <=> Orthophosphate + N-Carbamoyl-L-aspartate (R01397, EC 2.1.3.2). Catalysed by aspartate carbamoyltransferase catalytic subunit: pyrB (EsVE80_12730).
  L-Aspartate => N-(L-Arginino)succinate. ATP + L-Citrulline + L-Aspartate <=> AMP + Diphosphate + N-(L-Arginino)succinate (R01954, EC 6.3.4.5). Catalysed by argininosuccinate synthase: argG (EsVE80_25080).
  N-(L-Arginino)succinate => Fumarate. N-(L-Arginino)succinate <=> Fumarate + L-Arginine (R01086, EC 4.3.2.1). Catalysed by argininosuccinate lyase: argH (EsVE80_25090).
